mmsyn_V5_bmb_sw_exnh3_16 (SystemsBioinformatics/ecmtool): Reactions with no subsystem
Organism: synthetic bacterium JCVI-Syn3A
51 reactions and 41 genes.

1. GAPDP
   Glyceraldehyde 3-phosphate + H2O + NADP+ -> 3-Phospho-D-glycerate + 2 H+ + NADPH  (cytosol)
   Genes: MMSYN1_0451

2. PGK2
   3-Phospho-D-glyceroyl phosphate + DADP <-> 3-Phospho-D-glycerate + DATP  (cytosol)
   Genes: MMSYN1_0606

3. PGK3
   3-Phospho-D-glyceroyl phosphate + GDP <-> 3-Phospho-D-glycerate + GTP  (cytosol)
   Genes: MMSYN1_0606

4. PGK4
   3-Phospho-D-glyceroyl phosphate + DGDP <-> 3-Phospho-D-glycerate + DGTP  (cytosol)
   Genes: MMSYN1_0606

5. DNAP
   137 ATP + 38 DATP + 12 DCTP + 12 DGTP + 38 DTTP + 137 H2O -> DNA + 137 ADP + 137 H+ + 137 Phosphate + 100 Diphosphate  (cytosol)

6. BIOMASS
   0.022954 1,2-diacylglycerol + 2.1e-05 Acyl carrier protein + 0.001776 DNA + 0.005039 RNA + 0.008658 L-Alanine + 0.002484 L-Arginine + 0.006266 L-Asparagine + 0.005442 L-Aspartate + 25.0033 ATP + 0.004658 Calcium + 0.039664 cholesterol + 0.055853 Chloride + 0.02097 cardiolipin + 0.000158 CoA + 0.001095 CTP + 0.000621 L-Cysteine + 1e-06 dUTPase + 5.7e-05 DATP + 3.8e-05 DCTP + 2.2e-05 DGTP + 6.8e-05 DTTP + 0.020433 fatty acid + 0.00021 FAD + 0.017299 Gal-DAG + 0.003283 L-Glutamine + 0.005754 L-Glutamate + 0.009022 Glycine + 0.00219 GTP + 25 H2O + 0.001213 L-Histidine + 0.008749 L-Isoleucine + 0.84016 Potassium + 0.008533 L-Leucine + 0.004288 lipogalactan + 0.009073 L-Lysine + 0.001765 L-Methionine + 0.00021 5,10-methenyltetrahydrofolate tri-L-glutamate + 0.007763 Magnesium + 0.057153 Sodium + 0.000105 NADP+ + 0.039359 phosphatidylglycerol + 0.002961 L-Phenylalanine + 0.003023 L-Proline + 0.012567 protein + 0.00021 pyridoxal phosphate + 0.006713 L-Serine + 0.006344 spermine + 0.006481 triacylglycerol + 0.00021 thiamin diphosphate + 0.006002 L-Threonine + 0.000415 L-Tryptophan + 0.002284 L-Tyrosine + 0.00219 UTP + 0.007066 L-Valine -> 25 ADP + Biomass: total + 25 H+ + 24.9609 Phosphate  (cytosol)

7. NADH oxidase, EC 1.6.3.1, 1.6.3.3
   2 H+ + 2 NADH + O2 -> 2 H2O + 2 NAD+  (cytosol)

8. DGSNK
   ATP + Deoxyguanosine -> ADP + DGMP + H+  (cytosol)
   Genes: MMSYN1_0330 or MMSYN1_0382

9. DCYTK
   ATP + Deoxycytidine -> ADP + DCMP + H+  (cytosol)
   Genes: MMSYN1_0330 or MMSYN1_0382

10. TMPK
   ATP + DTMP -> ADP + DTDP  (cytosol)
   Genes: MMSYN1_0045

11. PYK8
   DTDP + H+ + Phosphoenolpyruvate -> DTTP + Pyruvate  (cytosol)
   Genes: MMSYN1_0221

12. PDH_E1
   H+ + lipoyl-PdhC + Pyruvate -> S-acetyldihydrolipoyl-PdhC + CO2  (cytosol)

13. PDH_E2
   S-acetyldihydrolipoyl-PdhC + CoA -> Acetyl-CoA + dihydrolipoyl-PdhC  (cytosol)
   Genes: MMSYN1_0227

14. PDH_E3
   dihydrolipoyl-PdhC + NAD+ -> H+ + lipoyl-PdhC + NADH  (cytosol)
   Genes: MMSYN1_0228

15. PDH_acald
   Acetaldehyde + CoA + lipoyl-PdhC -> Acetyl-CoA + dihydrolipoyl-PdhC  (cytosol)
   Genes: MMSYN1_0227

16. PYK9
   DUDP + H+ + Phosphoenolpyruvate -> DUTP + Pyruvate  (cytosol)
   Genes: MMSYN1_0221

17. CTPDP
   CTP + H2O -> CMP + H+ + Diphosphate  (cytosol)

18. FAKr
   ATP + fatty acid -> ADP + acyl phosphate  (cytosol)
   Genes: MMSYN1_0420 and MMSYN1_0616 and MMSYN1_0617

19. ACPPAT
   Acyl carrier protein + acyl phosphate -> ACP-R + Phosphate  (cytosol)
   Genes: MMSYN1_0419

20. APG3PAT
   acyl phosphate + Glycerol 3-phosphate -> 1-acyl-glycerol 3-phosphate + Phosphate  (cytosol)
   Genes: MMSYN1_0117

21. DASYN
   CTP + H+ + phosphatidic acid -> CDP-diacylglycerol + Diphosphate  (cytosol)
   Genes: MMSYN1_0304

22. PGSA
   CDP-diacylglycerol + Glycerol 3-phosphate -> CMP + H+ + phosphatidylglycerol 3-phosphate  (cytosol)
   Genes: MMSYN1_0875

23. PGPP
   H2O + phosphatidylglycerol 3-phosphate -> phosphatidylglycerol + Phosphate  (cytosol)
   Genes: MMSYN1_0214

24. CLPNS
   2 phosphatidylglycerol -> cardiolipin + Glycerol  (cytosol)
   Genes: MMSYN1_0147

25. PAPA
   H2O + phosphatidic acid -> 1,2-diacylglycerol + Phosphate  (cytosol)

26. DAGGALT
   1,2-diacylglycerol + UDP-galactofuranose -> Gal-DAG + H+ + UDP  (cytosol)
   Genes: MMSYN1_0114 or MMSYN1_0697

27. DAGPST
   1,2-diacylglycerol + UDP-galactan -> H+ + lipogalactan + UDP  (cytosol)
   Genes: MMSYN1_0114

28. PSSYN
   88 UDP-galactofuranose -> 87 H+ + 87 UDP + UDP-galactan  (cytosol)
   Genes: MMSYN1_0113

29. TYR4P
   3 H2O + Tetra-L-tyrosine -> 4 L-Tyrosine  (cytosol)
   Genes: MMSYN1_0133 or MMSYN1_0305 or MMSYN1_0444 or MMSYN1_0479

30. VAL4P
   3 H2O + Tetra-L-valine -> 4 L-Valine  (cytosol)
   Genes: MMSYN1_0133 or MMSYN1_0305 or MMSYN1_0444 or MMSYN1_0479

31. SER4P
   3 H2O + Tetra-L-serine -> 4 L-Serine  (cytosol)
   Genes: MMSYN1_0133 or MMSYN1_0305 or MMSYN1_0444 or MMSYN1_0479

32. GHMT
   L-Serine + tetrahydrofolate tri-L-glutamate -> Glycine + H2O + 5,10-methylenetetrahydrofolate tri-L-glutamate  (cytosol)
   Genes: MMSYN1_0799

33. MET4P
   3 H2O + Tetra-L-methionine -> 4 L-Methionine  (cytosol)
   Genes: MMSYN1_0133 or MMSYN1_0305 or MMSYN1_0444 or MMSYN1_0479

34. NCTPPRT
   H+ + Nicotinate + 5-Phospho-alpha-D-ribose 1-diphosphate -> Nicotinate D-ribonucleotide + Diphosphate  (cytosol)
   Genes: MMSYN1_0614

35. NADS
   ATP + Deamino-NAD+ + NH3 -> AMP + NAD+ + Diphosphate  (cytosol)
   Genes: MMSYN1_0378

36. NADHK
   ATP + NADH -> ADP + H+ + NADPH  (cytosol)
   Genes: MMSYN1_0259

37. MTHFC
   H2O + 5,10-methenyltetrahydrofolate tri-L-glutamate -> 10-formyltetrahydrofolate tri-L-glutamate + H+  (cytosol)
   Genes: MMSYN1_0684

38. RNAP
   68 ATP + 20 CTP + 25 GTP + 41 H2O + 28 UTP -> RNA + 41 ADP + 41 H+ + 41 Phosphate + 100 Diphosphate  (cytosol)

39. RNA_degrad
   RNA + 100 H2O -> 27 AMP + 20 CMP + 25 GMP + 100 H+ + 28 UMP  (cytosol)

40. Kt6
   ATP [cytosol] + H2O [cytosol] + Potassium [extracellular space] + Sodium [cytosol] -> ADP [cytosol] + H+ [cytosol] + Potassium [cytosol] + Sodium [extracellular space] + Phosphate [cytosol]
   Genes: MMSYN1_0685 and MMSYN1_0686

41. PYK7
   DCDP + H+ + Phosphoenolpyruvate -> DCTP + Pyruvate  (cytosol)
   Genes: MMSYN1_0221

42. DCTPDP
   DCTP + H2O -> DCMP + H+ + Diphosphate  (cytosol)

43. DCTPMP
   DCTP + H2O -> DCDP + H+ + Phosphate  (cytosol)

44. DCDPMP
   DCDP + H2O -> DCMP + H+ + Phosphate  (cytosol)

45. CTPSDUMP
   ATP + DUMP + L-Glutamine + H2O -> ADP + DCMP + L-Glutamate + 2 H+ + Phosphate  (cytosol)
   Genes: MMSYN1_0129

46. 5FTHFPGS
   5-Formyltetrahydrofolate + 2 ATP + 2 L-Glutamate -> 5-formyltetrahydrofolate tri-L-glutamate + 2 ADP + 2 H+ + 2 Phosphate  (cytosol)
   Genes: MMSYN1_0823

47. GLNTRAT2
   L-Asparagine + ATP + L-glutamyl-tRNA(Gln) + H2O -> ADP + L-Aspartate + L-Glutaminyl-tRNA(Gln) + H+ + Phosphate  (cytosol)
   Genes: MMSYN1_0687 and MMSYN1_0688 and MMSYN1_0689

48. Protein_transl
   23 L-Alanyl-tRNA(Ala) + 12 L-Arginyl-tRNA(Arg) + 27 L-Asparaginyl-tRNA(Asn) + 23 L-Aspartyl-tRNA(Asp) + 896 ATP + 2 L-Cysteinyl-tRNA(Cys) + N-formylmethionyl-tRNA(Met) + 15 L-Glutaminyl-tRNA(Gln) + 27 L-Glutamyl-tRNA(Glu) + 21 Glycyl-tRNA(Gly) + 899 H2O + 5 L-Histidyl-tRNA(His) + 36 L-Isoleucyl-tRNA(Ile) + 36 L-Leucyl-tRNA(Leu) + 39 L-lysyl-tRNA(Lys) + 7 L-methionyl-tRNA(Met) + 16 L-Phenylalanyl-tRNA(Phe) + 11 L-Prolyl-tRNA(Pro) + 23 L-Seryl-tRNA(Ser) + 22 L-Threonyl-tRNA(Thr) + 3 L-Tryptophanyl-tRNA(Trp) + 13 L-Tyrosyl-tRNA(Tyr) + 24 L-Valyl-tRNA(Val) -> 896 ADP + Formate + 1282 H+ + L-Methionine + 896 Phosphate + protein + 23 TRNA(Ala) + 12 TRNA(Arg) + 27 TRNA(Asn) + 23 TRNA(Asp) + 2 TRNA(Cys) + 15 TRNA(Gln) + 27 tRNA(Glu) + 21 TRNA(Gly) + 5 TRNA(His) + 36 TRNA(Ile) + 36 TRNA(Leu) + 39 TRNA(Lys) + 8 TRNA(Met) + 16 TRNA(Phe) + 11 TRNA(Pro) + 23 TRNA(Ser) + 22 TRNA(Thr) + 3 TRNA(Trp) + 13 TRNA(Tyr) + 24 TRNA(Val)  (cytosol)
   Genes: MMSYN1_0201 and MMSYN1_0650

49. Protein_degrad
   225 ATP + 609 H2O + protein -> 225 ADP + 23 L-Alanine + 12 L-Arginine + 27 L-Asparagine + 23 L-Aspartate + 2 L-Cysteine + 15 L-Glutamine + 27 L-Glutamate + 21 Glycine + 225 H+ + 5 L-Histidine + 36 L-Isoleucine + 36 L-Leucine + 39 L-Lysine + 7 L-Methionine + 16 L-Phenylalanine + 225 Phosphate + 11 L-Proline + 23 L-Serine + 22 L-Threonine + 3 L-Tryptophan + 13 L-Tyrosine + 24 L-Valine  (cytosol)
   Genes: MMSYN1_0394

50. ACP_transl
   2 L-Alanyl-tRNA(Ala) + 3 L-Arginyl-tRNA(Arg) + 3 L-Asparaginyl-tRNA(Asn) + 8 L-Aspartyl-tRNA(Asp) + 169 ATP + N-formylmethionyl-tRNA(Met) + 3 L-Glutaminyl-tRNA(Gln) + 6 L-Glutamyl-tRNA(Glu) + 3 Glycyl-tRNA(Gly) + 172 H2O + 7 L-Isoleucyl-tRNA(Ile) + 13 L-Leucyl-tRNA(Leu) + 7 L-lysyl-tRNA(Lys) + 2 L-methionyl-tRNA(Met) + L-Phenylalanyl-tRNA(Phe) + 6 L-Seryl-tRNA(Ser) + 3 L-Threonyl-tRNA(Thr) + L-Tyrosyl-tRNA(Tyr) + 4 L-Valyl-tRNA(Val) -> 169 ADP + apoprotein (acyl carrier protein) + Formate + 242 H+ + L-Methionine + 169 Phosphate + 2 TRNA(Ala) + 3 TRNA(Arg) + 3 TRNA(Asn) + 8 TRNA(Asp) + 3 TRNA(Gln) + 6 tRNA(Glu) + 3 TRNA(Gly) + 7 TRNA(Ile) + 13 TRNA(Leu) + 7 TRNA(Lys) + 3 TRNA(Met) + TRNA(Phe) + 6 TRNA(Ser) + 3 TRNA(Thr) + TRNA(Tyr) + 4 TRNA(Val)  (cytosol)
   Genes: MMSYN1_0201 and MMSYN1_0621 and MMSYN1_0650

51. dUTPase_transl
   4 L-Alanyl-tRNA(Ala) + 2 L-Arginyl-tRNA(Arg) + 28 L-Asparaginyl-tRNA(Asn) + 9 L-Aspartyl-tRNA(Asp) + 387 ATP + 2 L-Cysteinyl-tRNA(Cys) + N-formylmethionyl-tRNA(Met) + 9 L-Glutaminyl-tRNA(Gln) + 13 L-Glutamyl-tRNA(Glu) + 3 Glycyl-tRNA(Gly) + 389 H2O + L-Histidyl-tRNA(His) + 22 L-Isoleucyl-tRNA(Ile) + 16 L-Leucyl-tRNA(Leu) + 15 L-lysyl-tRNA(Lys) + 12 L-Phenylalanyl-tRNA(Phe) + L-Prolyl-tRNA(Pro) + 9 L-Seryl-tRNA(Ser) + 5 L-Threonyl-tRNA(Thr) + 3 L-Tryptophanyl-tRNA(Trp) + 10 L-Tyrosyl-tRNA(Tyr) + 2 L-Valyl-tRNA(Val) -> 387 ADP + dUTPase + Formate + 554 H+ + 387 Phosphate + 4 TRNA(Ala) + 2 TRNA(Arg) + 28 TRNA(Asn) + 9 TRNA(Asp) + 2 TRNA(Cys) + 9 TRNA(Gln) + 13 tRNA(Glu) + 3 TRNA(Gly) + TRNA(His) + 22 TRNA(Ile) + 16 TRNA(Leu) + 15 TRNA(Lys) + TRNA(Met) + 12 TRNA(Phe) + TRNA(Pro) + 9 TRNA(Ser) + 5 TRNA(Thr) + 3 TRNA(Trp) + 10 TRNA(Tyr) + 2 TRNA(Val)  (cytosol)
   Genes: MMSYN1_0201 and MMSYN1_0447

Genes: MMSYN1_0451, MMSYN1_0227, MMSYN1_0228, MMSYN1_0606, MMSYN1_0330, MMSYN1_0382, MMSYN1_0221, MMSYN1_0045, MMSYN1_0129, MMSYN1_0420, MMSYN1_0616, MMSYN1_0617, MMSYN1_0419, MMSYN1_0117, MMSYN1_0304, MMSYN1_0875, MMSYN1_0214, MMSYN1_0147, MMSYN1_0114, MMSYN1_0697, MMSYN1_0113, MMSYN1_0133, MMSYN1_0305, MMSYN1_0444, MMSYN1_0479, MMSYN1_0687, MMSYN1_0688, MMSYN1_0689, MMSYN1_0614, MMSYN1_0378, MMSYN1_0259, MMSYN1_0823, MMSYN1_0684, MMSYN1_0799, MMSYN1_0201, MMSYN1_0650, MMSYN1_0621, MMSYN1_0447, MMSYN1_0394, MMSYN1_0685, MMSYN1_0686